# Phenylalanine, tyrosine and tryptophan biosynthesis - Acidaminobacterium chupaoyuni
KEGG pathway achy00400
Organism: Acidaminobacterium chupaoyuni (Prokaryotes > Bacteria > Clostridia > Acidaminobacterium)
Derived from the reference map by orthology, which does not show that the pathway is active here.
Only part of this genome's gene assignments is listed here.
Class: Metabolism > Amino acid metabolism

[Reactions]
* 2-Dehydro-3-deoxy-D-arabino-heptonate 7-phosphate => 3-Dehydroquinate. 2-Dehydro-3-deoxy-D-arabino-heptonate 7-phosphate <=> 3-Dehydroquinate + Orthophosphate (R03083, EC 4.2.3.4). Catalysed by 3-dehydroquinate synthase: aroB (ACJA3I_08930).
